Pathway: Fatty acid degradation - Pseudomonas benzenivorans
KEGG pathway pbez00071
Organism: Pseudomonas benzenivorans (Prokaryotes > Bacteria > other Gammaproteobacteria > Pseudomonas)
Genes are placed on KEGG's reference pathway by orthology. The organism may not use every step.
Only part of this genome's gene assignments is listed here.
Class: Metabolism > Lipid metabolism

beta-Oxidation (module M00087, complete in this genome):
(1) Palmitoyl-CoA => trans-Hexadec-2-enoyl-CoA. Palmitoyl-CoA + FAD <=> trans-Hexadec-2-enoyl-CoA + FADH2 (R01279, EC 1.3.8.7). Catalysed by acyl-CoA dehydrogenase: SBP02_13975.
(2) trans-Hexadec-2-enoyl-CoA <=> (S)-3-Hydroxyhexadecanoyl-CoA. (S)-3-Hydroxyhexadecanoyl-CoA <=> trans-Hexadec-2-enoyl-CoA + H2O (R04738, EC 4.2.1.17). Catalysed by 3-hydroxyacyl-CoA dehydrogenase / enoyl-CoA hydratase / 3-hydroxybutyryl-CoA epimerase / enoyl-CoA isomerase: fadB (SBP02_12910).
(3) (S)-3-Hydroxyhexadecanoyl-CoA <=> 3-Oxopalmitoyl-CoA. (S)-3-Hydroxyhexadecanoyl-CoA + NAD+ <=> 3-Oxopalmitoyl-CoA + NADH + H+ (R04737, EC 1.1.1.35). Catalysed by 3-hydroxyacyl-CoA dehydrogenase / enoyl-CoA hydratase / 3-hydroxybutyryl-CoA epimerase / enoyl-CoA isomerase: fadB; 3-hydroxyacyl-CoA dehydrogenase: SBP02_13955.
(4) 3-Oxopalmitoyl-CoA <=> Tetradecanoyl-CoA + Acetyl-CoA. Tetradecanoyl-CoA + Acetyl-CoA <=> CoA + 3-Oxopalmitoyl-CoA (R03991, EC 2.3.1.16). Catalysed by acetyl-CoA acyltransferase: fadA (SBP02_12905).
(5) Tetradecanoyl-CoA => trans-Tetradec-2-enoyl-CoA. Tetradecanoyl-CoA + FAD <=> trans-Tetradec-2-enoyl-CoA + FADH2 (R03990, EC 1.3.8.7). Catalysed by acyl-CoA dehydrogenase: SBP02_13975.
(6) trans-Tetradec-2-enoyl-CoA <=> (S)-3-Hydroxytetradecanoyl-CoA. (S)-3-Hydroxytetradecanoyl-CoA <=> trans-Tetradec-2-enoyl-CoA + H2O (R04740, EC 4.2.1.17). Catalysed by 3-hydroxyacyl-CoA dehydrogenase / enoyl-CoA hydratase / 3-hydroxybutyryl-CoA epimerase / enoyl-CoA isomerase: fadB.
(7) (S)-3-Hydroxytetradecanoyl-CoA <=> 3-Oxotetradecanoyl-CoA. (S)-3-Hydroxytetradecanoyl-CoA + NAD+ <=> 3-Oxotetradecanoyl-CoA + NADH (R04739, EC 1.1.1.35). Catalysed by 3-hydroxyacyl-CoA dehydrogenase / enoyl-CoA hydratase / 3-hydroxybutyryl-CoA epimerase / enoyl-CoA isomerase: fadB; 3-hydroxyacyl-CoA dehydrogenase: SBP02_13955.
(8) 3-Oxotetradecanoyl-CoA <=> Lauroyl-CoA + Acetyl-CoA. Lauroyl-CoA + Acetyl-CoA <=> CoA + 3-Oxotetradecanoyl-CoA (R03858, EC 2.3.1.16). Catalysed by acetyl-CoA acyltransferase: fadA.
(9) Lauroyl-CoA => 2-trans-Dodecenoyl-CoA. Lauroyl-CoA + FAD <=> 2-trans-Dodecenoyl-CoA + FADH2 (R03857, EC 1.3.8.7). Catalysed by acyl-CoA dehydrogenase: SBP02_13975.
(10) 2-trans-Dodecenoyl-CoA <=> (S)-3-Hydroxydodecanoyl-CoA. (S)-3-Hydroxydodecanoyl-CoA <=> 2-trans-Dodecenoyl-CoA + H2O (R04170, EC 4.2.1.17). Catalysed by 3-hydroxyacyl-CoA dehydrogenase / enoyl-CoA hydratase / 3-hydroxybutyryl-CoA epimerase / enoyl-CoA isomerase: fadB.
(11) (S)-3-Hydroxydodecanoyl-CoA <=> 3-Oxododecanoyl-CoA. (S)-3-Hydroxydodecanoyl-CoA + NAD+ <=> 3-Oxododecanoyl-CoA + NADH + H+ (R04741, EC 1.1.1.35). Catalysed by 3-hydroxyacyl-CoA dehydrogenase / enoyl-CoA hydratase / 3-hydroxybutyryl-CoA epimerase / enoyl-CoA isomerase: fadB; 3-hydroxyacyl-CoA dehydrogenase: SBP02_13955.
(12) 3-Oxododecanoyl-CoA <=> Decanoyl-CoA + Acetyl-CoA. Decanoyl-CoA + Acetyl-CoA <=> CoA + 3-Oxododecanoyl-CoA (R04742, EC 2.3.1.16). Catalysed by acetyl-CoA acyltransferase: fadA.
(13) Decanoyl-CoA => trans-Dec-2-enoyl-CoA. Decanoyl-CoA + FAD <=> trans-Dec-2-enoyl-CoA + FADH2 (R04754, EC 1.3.8.7). Catalysed by acyl-CoA dehydrogenase: SBP02_13975.
(14) trans-Dec-2-enoyl-CoA <=> (S)-Hydroxydecanoyl-CoA. (S)-Hydroxydecanoyl-CoA <=> trans-Dec-2-enoyl-CoA + H2O (R04744, EC 4.2.1.17). Catalysed by 3-hydroxyacyl-CoA dehydrogenase / enoyl-CoA hydratase / 3-hydroxybutyryl-CoA epimerase / enoyl-CoA isomerase: fadB.
(15) (S)-Hydroxydecanoyl-CoA <=> 3-Oxodecanoyl-CoA. (S)-Hydroxydecanoyl-CoA + NAD+ <=> 3-Oxodecanoyl-CoA + NADH + H+ (R04743, EC 1.1.1.35). Catalysed by 3-hydroxyacyl-CoA dehydrogenase: SBP02_13955.
(16) 3-Oxodecanoyl-CoA <=> Octanoyl-CoA + Acetyl-CoA. Octanoyl-CoA + Acetyl-CoA <=> CoA + 3-Oxodecanoyl-CoA (R03778, EC 2.3.1.16). Catalysed by acetyl-CoA acyltransferase: fadA.
(17) Octanoyl-CoA => trans-Oct-2-enoyl-CoA. Octanoyl-CoA + FAD <=> trans-Oct-2-enoyl-CoA + FADH2 (R03777, EC 1.3.8.7). Catalysed by acyl-CoA dehydrogenase: SBP02_13975.
(18) trans-Oct-2-enoyl-CoA <=> (S)-3-Hydroxyoctanoyl-CoA. (S)-3-Hydroxyoctanoyl-CoA <=> trans-Oct-2-enoyl-CoA + H2O (R04746, EC 4.2.1.17). Catalysed by 3-hydroxyacyl-CoA dehydrogenase / enoyl-CoA hydratase / 3-hydroxybutyryl-CoA epimerase / enoyl-CoA isomerase: fadB.
(19) (S)-3-Hydroxyoctanoyl-CoA <=> 3-Oxooctanoyl-CoA. (S)-3-Hydroxyoctanoyl-CoA + NAD+ <=> 3-Oxooctanoyl-CoA + NADH + H+ (R04745, EC 1.1.1.35). Catalysed by 3-hydroxyacyl-CoA dehydrogenase / enoyl-CoA hydratase / 3-hydroxybutyryl-CoA epimerase / enoyl-CoA isomerase: fadB; 3-hydroxyacyl-CoA dehydrogenase: SBP02_13955.
(20) 3-Oxooctanoyl-CoA <=> Hexanoyl-CoA + Acetyl-CoA. Hexanoyl-CoA + Acetyl-CoA <=> CoA + 3-Oxooctanoyl-CoA (R04747, EC 2.3.1.16). Catalysed by acetyl-CoA acyltransferase: fadA.
(21) Hexanoyl-CoA => trans-Hex-2-enoyl-CoA. Hexanoyl-CoA + FAD <=> trans-Hex-2-enoyl-CoA + FADH2 (R04751, EC 1.3.8.1, 1.3.8.7). Catalysed by butyryl-CoA dehydrogenase: SBP02_10130; acyl-CoA dehydrogenase: SBP02_13975.
(22) trans-Hex-2-enoyl-CoA <=> (S)-Hydroxyhexanoyl-CoA. (S)-Hydroxyhexanoyl-CoA <=> trans-Hex-2-enoyl-CoA + H2O (R04749, EC 4.2.1.17). Catalysed by 3-hydroxyacyl-CoA dehydrogenase / enoyl-CoA hydratase / 3-hydroxybutyryl-CoA epimerase / enoyl-CoA isomerase: fadB.
(23) (S)-Hydroxyhexanoyl-CoA <=> 3-Oxohexanoyl-CoA. (S)-Hydroxyhexanoyl-CoA + NAD+ <=> 3-Oxohexanoyl-CoA + NADH + H+ (R04748, EC 1.1.1.35). Catalysed by 3-hydroxyacyl-CoA dehydrogenase / enoyl-CoA hydratase / 3-hydroxybutyryl-CoA epimerase / enoyl-CoA isomerase: fadB; 3-hydroxyacyl-CoA dehydrogenase: SBP02_13955.
(24) 3-Oxohexanoyl-CoA <=> Butanoyl-CoA + Acetyl-CoA. Acetyl-CoA + Butanoyl-CoA <=> CoA + 3-Oxohexanoyl-CoA (R01177, EC 2.3.1.16, 2.3.1.9). Catalysed by acetyl-CoA C-acetyltransferase: SBP02_03405, SBP02_10125; acetyl-CoA acyltransferase: fadA.
(25) Butanoyl-CoA => Crotonoyl-CoA. Butanoyl-CoA + FAD <=> FADH2 + Crotonoyl-CoA (R01175, EC 1.3.8.1, 1.3.8.7). Catalysed by butyryl-CoA dehydrogenase: SBP02_10130; acyl-CoA dehydrogenase: SBP02_13975.
(26) Crotonoyl-CoA <=> (S)-3-Hydroxybutanoyl-CoA. (S)-3-Hydroxybutanoyl-CoA <=> Crotonoyl-CoA + H2O (R03026, EC 4.2.1.17). Catalysed by 3-hydroxyacyl-CoA dehydrogenase / enoyl-CoA hydratase / 3-hydroxybutyryl-CoA epimerase / enoyl-CoA isomerase: fadB.
(27) (S)-3-Hydroxybutanoyl-CoA <=> Acetoacetyl-CoA. (S)-3-Hydroxybutanoyl-CoA + NAD+ <=> Acetoacetyl-CoA + NADH + H+ (R01975, EC 1.1.1.35). Catalysed by 3-hydroxyacyl-CoA dehydrogenase / enoyl-CoA hydratase / 3-hydroxybutyryl-CoA epimerase / enoyl-CoA isomerase: fadB; 3-hydroxyacyl-CoA dehydrogenase: SBP02_13955.
(28) Acetoacetyl-CoA <=> Acetyl-CoA. 2 Acetyl-CoA <=> CoA + Acetoacetyl-CoA (R00238, EC 2.3.1.16, 2.3.1.9). Catalysed by acetyl-CoA C-acetyltransferase: SBP02_03405, SBP02_10125; acetyl-CoA acyltransferase: fadA.

Further reactions:
  Hexadecanoic acid <=> Palmitoyl-CoA. ATP + Hexadecanoic acid + CoA <=> AMP + Palmitoyl-CoA + Diphosphate (R01280, EC 6.2.1.3). Catalysed by long-chain-fatty-acid---CoA ligase: SBP02_09785, fadD1 (SBP02_14480), fadD2 (SBP02_14485).
  (S)-3-Hydroxybutanoyl-CoA <=> (R)-3-Hydroxybutanoyl-CoA (R03276, EC 5.1.2.3). Catalysed by 3-hydroxyacyl-CoA dehydrogenase / enoyl-CoA hydratase / 3-hydroxybutyryl-CoA epimerase / enoyl-CoA isomerase: fadB.
  cis,cis-3,6-Dodecadienoyl-CoA <=> trans,cis-Lauro-2,6-dienoyl-CoA (R04756, EC 5.3.3.8). Catalysed by 3-hydroxyacyl-CoA dehydrogenase / enoyl-CoA hydratase / 3-hydroxybutyryl-CoA epimerase / enoyl-CoA isomerase: fadB.
  Primary alcohol <=> Aldehyde. Primary alcohol + NAD+ <=> Aldehyde + NADH + H+ (R00623, EC 1.1.1.1). Catalysed by S-(hydroxymethyl)glutathione dehydrogenase / alcohol dehydrogenase: SBP02_14770.

Modules complete in this genome:
  beta-Oxidation, acyl-CoA synthesis (M00086)
  beta-Oxidation (M00087)
